Organism: Breznakibacter xylanolyticus. Proteins placed by automatic annotation (unreviewed entries).

Sub-pathway: glycine from L-serine
Step 1 of 1: glycine hydroxymethyltransferase (EC 2.1.2.1). Genes: glyA (LX69_02961, A0A2W7NGI2)
  (6R)-5,10-methylene-5,6,7,8-tetrahydrofolate + glycine + H2O = (6S)-5,6,7,8-tetrahydrofolate + L-serine [RHEA:15481]

Pathway: glycine biosynthesis (amino-acid biosynthesis) in Breznakibacter xylanolyticus.
